Organism: Arenibacter troitsensis. Proteins placed by automatic annotation (unreviewed entries).

Member: D-alanine--D-alanine ligase (EC 6.3.2.4). Genes: ddl (SAMN03080602_02476, A0A1X7K5Q0)
  2 D-alanine + ATP = D-alanyl-D-alanine + ADP + phosphate + H(+) [RHEA:11224]
Member: UDP-N-acetylmuramate dehydrogenase (EC 1.3.1.98). Genes: murB (SAMN03080602_02515, A0A1X7K6B8)
  UDP-N-acetyl-alpha-D-muramate + NADP(+) = UDP-N-acetyl-3-O-(1-carboxyvinyl)-alpha-D-glucosamine + NADPH + H(+) [RHEA:12248]
Member: glutamate racemase (EC 5.1.1.3). Genes: murI (SAMN03080602_02793, A0A1X7KDD6)
  L-glutamate = D-glutamate [RHEA:12813]
Member: UDP-N-acetylmuramoyl-L-alanine--D-glutamate ligase (EC 6.3.2.9). Genes: murD (SAMN03080602_00292, A0A1X7I2U4)
  UDP-N-acetyl-alpha-D-muramoyl-L-alanine + D-glutamate + ATP = UDP-N-acetyl-alpha-D-muramoyl-L-alanyl-D-glutamate + ADP + phosphate + H(+) [RHEA:16429]
Member: UDP-N-acetylglucosamine 1-carboxyvinyltransferase (EC 2.5.1.7). Genes: murA (SAMN03080602_03546, A0A1X7L1Q8)
  phosphoenolpyruvate + UDP-N-acetyl-alpha-D-glucosamine = UDP-N-acetyl-3-O-(1-carboxyvinyl)-alpha-D-glucosamine + phosphate [RHEA:18681]
Member: UDP-N-acetylmuramate--L-alanine ligase (EC 6.3.2.8). Genes: murC (SAMN03080602_00295, A0A1X7I175)
  UDP-N-acetyl-alpha-D-muramate + L-alanine + ATP = UDP-N-acetyl-alpha-D-muramoyl-L-alanine + ADP + phosphate + H(+) [RHEA:23372]
Member: UDP-N-acetylmuramoyl-L-alanyl-D-glutamate--2,6-diaminopimelate ligase (EC 6.3.2.13). Genes: murE (SAMN03080602_00290, A0A1X7I1V8)
  UDP-N-acetyl-alpha-D-muramoyl-L-alanyl-D-glutamate + meso-2,6-diaminopimelate + ATP = UDP-N-acetyl-alpha-D-muramoyl-L-alanyl-gamma-D-glutamyl-meso-2,6-diaminopimelate + ADP + phosphate + H(+) [RHEA:23676]
Member: UDP-N-acetylmuramoyl-tripeptide--D-alanyl-D-alanine ligase (EC 6.3.2.10). Genes: murF (SAMN03080602_02831, A0A1X7KDE0)
  D-alanyl-D-alanine + UDP-N-acetyl-alpha-D-muramoyl-L-alanyl-gamma-D-glutamyl-meso-2,6-diaminopimelate + ATP = UDP-N-acetyl-alpha-D-muramoyl-L-alanyl-gamma-D-glutamyl-meso-2,6-diaminopimeloyl-D-alanyl-D-alanine + ADP + phosphate + H(+) [RHEA:28374]
Member: phospho-N-acetylmuramoyl-pentapeptide-transferase (EC 2.7.8.13). Genes: mraY (SAMN03080602_00291, A0A1X7I237)
  UDP-N-acetyl-alpha-D-muramoyl-L-alanyl-gamma-D-glutamyl-meso-2,6-diaminopimeloyl-D-alanyl-D-alanine + di-trans,octa-cis-undecaprenyl phosphate = di-trans,octa-cis-undecaprenyl diphospho-N-acetyl-alpha-D-muramoyl-L-alanyl-D-glutamyl-meso-2,6-diaminopimeloyl-D-alanyl-D-alanine + UMP [RHEA:28386]
Member: undecaprenyldiphospho-muramoylpentapeptide beta-N-acetylglucosaminyltransferase (EC 2.4.1.227). Genes: murG (SAMN03080602_00294, A0A1X7I157)
  di-trans,octa-cis-undecaprenyl diphospho-N-acetyl-alpha-D-muramoyl-L-alanyl-D-glutamyl-meso-2,6-diaminopimeloyl-D-alanyl-D-alanine + UDP-N-acetyl-alpha-D-glucosamine = di-trans,octa-cis-undecaprenyl diphospho-[N-acetyl-alpha-D-glucosaminyl-(1->4)]-N-acetyl-alpha-D-muramoyl-L-alanyl-D-glutamyl-meso-2,6-diaminopimeloyl-D-alanyl-D-alanine + UDP + H(+) [RHEA:31227]
Other members. Genes: SAMN03080602_02370 (A0A1X7JXB0)

Pathway: peptidoglycan biosynthesis (cell wall biogenesis) in Arenibacter troitsensis.
